Pathway: Sesquiterpenoid and triterpenoid biosynthesis - Parasaccharibacter sp. TMW 2.1888
KEGG pathway parz00909
Organism: Parasaccharibacter sp. TMW 2.1888 (Prokaryotes > Bacteria > Alphaproteobacteria > Parasaccharibacter)
Projected from a reference pathway through KEGG orthologs, so not all of it need apply to this organism.
Class: Metabolism > Metabolism of terpenoids and polyketides

[Reactions]
Squalene <=> Diploptene (R07322, EC 5.4.99.17). Catalysed by squalene-hopene/tetraprenyl-beta-curcumene cyclase: shc (DTQ13_08075).
Squalene => Diplopterol. Squalene + H2O <=> Diplopterol (R07323, EC 4.2.1.129). Catalysed by squalene-hopene/tetraprenyl-beta-curcumene cyclase: shc.
